EMBL GEMs Actinopolyspora righensis DSM 45501: Nucleotide Metabolism
Organism: Actinopolyspora righensis DSM 45501
3 reactions and 3 genes.
The model file names no subsystems; reactions are grouped by the subsystem or pathway that their identifiers have in BiGG, VMH, KEGG or MetaCyc, so a group may be only a fragment of its pathway.

- AMP + Inorganic triphosphate <=> ADP + Diphosphate in the cytosol. Adenylate kinase (Inorganic triphosphate) (EC 2.7.4.3), encoded by WP_092925834.1.
- ATP + Ammonium + UTP => ADP + CTP + 2 H+ + Phosphate in the cytosol. CTP synthase  NH3 (EC 6.3.4.2), encoded by WP_092981111.1.
- H+ + H2O + 5-Methylcytosine <=> Ammonium + Thymine in the cytosol. 5-Methylcytosine aminohydrolase (EC 3.5.4.1), encoded by WP_092980506.1.